Cagra.1850s0019 targets
Capsella grandiflora, PlantRegMap

Method: promoter scan with the factor's binding motif, no further support

Genes with the motif in their promoter (255):
Cagra.0026s0018, Cagra.0050s0017, Cagra.0050s0021, Cagra.0050s0022, Cagra.0050s0046, Cagra.0053s0001, Cagra.0053s0032, Cagra.0084s0089, Cagra.0114s0056, Cagra.0133s0019, Cagra.0133s0023, Cagra.0133s0064, Cagra.0133s0080, Cagra.0147s0038, Cagra.0154s0012, Cagra.0154s0013, Cagra.0179s0009, Cagra.0202s0007, Cagra.0248s0044, Cagra.0255s0041, Cagra.0278s0001, Cagra.0288s0005, Cagra.0301s0003, Cagra.0301s0019, Cagra.0301s0031,
Cagra.0301s0083, Cagra.0301s0088, Cagra.0342s0010, Cagra.0342s0011, Cagra.0342s0017, Cagra.0342s0044, Cagra.0352s0032, Cagra.0380s0080, Cagra.0380s0088, Cagra.0381s0006, Cagra.0389s0006, Cagra.0402s0057, Cagra.0402s0068, Cagra.0430s0017, Cagra.0434s0008, Cagra.0448s0004, Cagra.0448s0040, Cagra.0448s0045, Cagra.0483s0017, Cagra.0483s0062, Cagra.0483s0091, Cagra.0551s0008, Cagra.0551s0041, Cagra.0558s0002, Cagra.0568s0105,
Cagra.0568s0222, Cagra.0568s0228, Cagra.0569s0003, Cagra.0569s0007, Cagra.0578s0028, Cagra.0596s0051, Cagra.0596s0062, Cagra.0605s0037, Cagra.0664s0006, Cagra.0664s0035, Cagra.0664s0046, Cagra.0664s0055, Cagra.0664s0077, Cagra.0664s0078, Cagra.0666s0003, Cagra.0684s0005, Cagra.0684s0021, Cagra.0690s0007, Cagra.0690s0021, Cagra.0690s0043, Cagra.0736s0009, Cagra.0753s0004, Cagra.0787s0002, Cagra.0796s0020, Cagra.0846s0005,
Cagra.0876s0021, Cagra.0897s0007, Cagra.0897s0049, Cagra.0897s0050, Cagra.0897s0080, Cagra.0914s0012, Cagra.0917s0040, Cagra.0917s0053, Cagra.0925s0013, Cagra.0926s0111, Cagra.0926s0112, Cagra.0946s0041, Cagra.0952s0003, Cagra.0993s0034, Cagra.0993s0073, Cagra.0993s0107, Cagra.1036s0011, Cagra.1036s0062, Cagra.10445s0010, Cagra.10445s0011, Cagra.10445s0012, Cagra.1062s0030, Cagra.1085s0013, Cagra.1125s0004, Cagra.1125s0007,
Cagra.11739s0001, Cagra.11861s0001, Cagra.11902s0001, Cagra.1194s0045, Cagra.1194s0049, Cagra.12003s0001, Cagra.12113s0010, Cagra.12117s0006, Cagra.12206s0010, Cagra.12206s0014, Cagra.12215s0003, Cagra.1225s0029, Cagra.12458s0001, Cagra.1255s0007, Cagra.1262s0002, Cagra.1361s0002, Cagra.1365s0033, Cagra.1365s0034, Cagra.1383s0045, Cagra.1443s0010, Cagra.14503s0005, Cagra.1451s0004, Cagra.1472s0013, Cagra.1508s0026, Cagra.1508s0027,
Cagra.1517s0032, Cagra.1535s0006, Cagra.1549s0004, Cagra.1549s0005, Cagra.15691s0002, Cagra.1595s0003, Cagra.1642s0049, Cagra.1642s0060, Cagra.1642s0092, Cagra.1670s0016, Cagra.1671s0011, Cagra.1671s0038, Cagra.1671s0077, Cagra.1671s0214, Cagra.1671s0364, Cagra.1671s0384, Cagra.16741s0002, Cagra.1696s0015, Cagra.1696s0016, Cagra.1714s0001, Cagra.1725s0033, Cagra.1725s0066, Cagra.1725s0087, Cagra.1725s0092, Cagra.1725s0127,
Cagra.1725s0142, Cagra.18742s0003, Cagra.18992s0002, Cagra.1917s0017, Cagra.19272s0001, Cagra.1968s0090, Cagra.1981s0039, Cagra.20532s0001, Cagra.2097s0030, Cagra.2175s0012, Cagra.2179s0002, Cagra.2236s0034, Cagra.2240s0054, Cagra.2248s0022, Cagra.2252s0010, Cagra.23026s0001, Cagra.2306s0009, Cagra.2346s0020, Cagra.2350s0098, Cagra.2374s0001, Cagra.2374s0048, Cagra.2374s0065, Cagra.2428s0008, Cagra.2471s0049, Cagra.2494s0007,
Cagra.2494s0008, Cagra.25009s0002, Cagra.2566s0001, Cagra.2584s0009, Cagra.26148s0001, Cagra.2625s0023, Cagra.2654s0006, Cagra.26578s0001, Cagra.2692s0007, Cagra.2848s0025, Cagra.2848s0041, Cagra.2897s0007, Cagra.2897s0021, Cagra.2935s0021, Cagra.2961s0018, Cagra.29823s0003, Cagra.3166s0049, Cagra.3166s0073, Cagra.3217s0007, Cagra.3356s0053, Cagra.3373s0043, Cagra.3373s0044, Cagra.3467s0018, Cagra.3501s0089, Cagra.3501s0165,
Cagra.3519s0005, Cagra.3706s0018, Cagra.3706s0019, Cagra.3782s0011, Cagra.3807s0029, Cagra.3807s0048, Cagra.3834s0003, Cagra.3834s0004, Cagra.4031s0007, Cagra.4031s0008, Cagra.4085s0003, Cagra.4093s0004, Cagra.4138s0015, Cagra.4239s0009, Cagra.4243s0015, Cagra.4247s0012, Cagra.4348s0009, Cagra.4395s0019, Cagra.4395s0035, Cagra.4395s0136, Cagra.4395s0141, Cagra.4395s0211, Cagra.4491s0007, Cagra.4497s0002, Cagra.4845s0013,
Cagra.4909s0024, Cagra.5118s0050, Cagra.5222s0008, Cagra.5224s0003, Cagra.5235s0001, Cagra.5414s0028, Cagra.5641s0017, Cagra.5641s0018, Cagra.5641s0066, Cagra.5646s0001, Cagra.5647s0027, Cagra.5647s0028, Cagra.5650s0001, Cagra.5959s0003, Cagra.6122s0001, Cagra.6197s0012, Cagra.6594s0003, Cagra.6943s0009, Cagra.6943s0010, Cagra.6943s0013, Cagra.7094s0015, Cagra.7423s0001, Cagra.7526s0005, Cagra.7526s0006, Cagra.7911s0001,
Cagra.8766s0001, Cagra.8766s0002, Cagra.8942s0003, Cagra.9553s0002, Cagra.9781s0006
